Gluconeogenesis in Brettanomyces bruxellensis
Subsystem of ecModel_batch (Yeast-Species-GEMs, ec_Dekkera_bruxellensis_GEM), a genome-scale metabolic model of Brettanomyces bruxellensis. It holds 87 reactions and 52 genes.

1. 3-methyl-2-oxobutanoate decarboxylase (r_0062), EC 4.1.1.-, 4.1.1.1, 4.1.1.43, 4.1.1.74
   3-methyl-2-oxobutanoate + H+ → CO2 + isobutyraldehyde  (cytoplasm)
   Genes: PDC6 or PDC1 or PDC5

2. aldehyde dehydrogenase (isobutyl alcohol, NADP) (r_0184), EC 1.1.1.2
   H+ + isobutyraldehyde + NADPH → isobutanol + NADP(+)  (cytoplasm)
   Genes: ADH7 or ADH6

3. aldehyde dehydrogenase (acetaldehyde, NADP) (r_0173), EC 1.2.1.4
   acetaldehyde + H2O + NADP(+) → acetate + 2 H+ + NADPH  (cytoplasm)
   Genes: ALD6

4. acetyl-CoA synthetase (No1) (r_0112No1)
   acetate + ATP + CoA + 2.9551e-08 prot_A0A3F2Y0X7 → acetyl-CoA + AMP + diphosphate  (cytoplasm)
   Genes: ACS1

5. aldehyde dehydrogenase (indole-3-acetaldehyde, NADP) (r_0177), EC 1.2.1.4
   H2O + indol-3-ylacetaldehyde + NADP(+) → 2 H+ + indole-3-acetate + NADPH  (cytoplasm)
   Genes: ALD6

6. aldehyde dehydrogenase (isobutyl alcohol, NAD) (No1) (r_0182No1)
   H+ + isobutyraldehyde + NADH + 8.0515e-06 prot_A0A3F2XYX7 → isobutanol + NAD  (cytoplasm)
   Genes: SFA1

7. 3-methyl-2-oxopentanoate decarboxylase (r_0064), EC 4.1.1.-, 4.1.1.1, 4.1.1.43, 4.1.1.74
   (S)-3-methyl-2-oxopentanoate + H+ → 2-methylbutanal + CO2  (cytoplasm)
   Genes: THI3 or PDC6 or PDC1 or PDC5

8. aldehyde dehydrogenase (2-methylbutanol, NADP) (r_0168), EC 1.1.1.-, 1.1.1.2
   2-methylbutanal + H+ + NADPH → 2-methylbutanol + NADP(+)  (cytoplasm)
   Genes: ADH7 or YPR1 or ADH6

9. aldehyde dehydrogenase (2-methylbutanol, NAD) (No1) (r_0166No1)
   2-methylbutanal + H+ + NADH + 8.0515e-06 prot_A0A3F2XYX7 → 2-methylbutanol + NAD  (cytoplasm)
   Genes: SFA1

10. 4-methyl-2-oxopentanoate decarboxylase (r_0072), EC 4.1.1.-
   4-methyl-2-oxopentanoate + H+ → 3-methylbutanal + CO2  (cytoplasm)
   Genes: THI3

11. aldehyde dehydrogenase (isoamyl alcohol, NADP) (r_0181), EC 1.1.1.2
   3-methylbutanal + H+ + NADPH → isoamylol + NADP(+)  (cytoplasm)
   Genes: ADH7 or ADH6

12. aldehyde dehydrogenase (isoamyl alcohol, NAD) (No1) (r_0179No1)
   3-methylbutanal + H+ + NADH + 8.0515e-06 prot_A0A3F2XYX7 → isoamylol + NAD  (cytoplasm)
   Genes: SFA1

13. acetyl-CoA synthetase nuclear (r_0114), EC 6.2.1.1
   acetate + ATP + CoA → acetyl-CoA + AMP + diphosphate  (nucleus)
   Genes: ACS2

14. mitochondrial alcohol dehydrogenase (r_0165), EC 1.1.1.1
   acetaldehyde + H+ + NADH → ethanol + NAD  (mitochondrion)
   Genes: ADH3

15. aldehyde dehydrogenase (2-methylbutanol, NAD) (r_0167), EC 1.1.1.1
   2-methylbutanal + H+ + NADH → 2-methylbutanol + NAD  (mitochondrion)
   Genes: ADH3

16. aldehyde dehydrogenase (2-phenylethanol, NAD) (r_0170), EC 1.1.1.1
   H+ + NADH + phenylacetaldehyde → 2-phenylethanol + NAD  (mitochondrion)
   Genes: ADH3

17. aldehyde dehydrogenase (2-phenylethanol, NADP) (r_0171), EC 1.1.1.2
   H+ + NADPH + phenylacetaldehyde → 2-phenylethanol + NADP(+)  (cytoplasm)
   Genes: ADH7 or ADH6

18. aldehyde dehydrogenase (3-aminopropanal, NAD) (r_0172), EC 1.2.1.3
   3-aminopropanal + H2O + NAD → beta-alanine + 2 H+ + NADH  (cytoplasm)
   Genes: HFD1 or ALD3 or ALD2

19. aldehyde dehydrogenase (acetylaldehyde, NAD) (r_0174), EC 1.2.1.5
   acetaldehyde + H2O + NAD → acetate + 2 H+ + NADH  (mitochondrion)
   Genes: ALD4

20. acetyl-CoA synthetase (No1) (r_0113No1)
   acetate [mitochondrion] + ATP [mitochondrion] + CoA [mitochondrion] + 2.9551e-08 prot_A0A3F2Y0X7 [cytoplasm] → acetyl-CoA [mitochondrion] + AMP [mitochondrion] + diphosphate [mitochondrion]
   Genes: ACS1

21. aldehyde dehydrogenase (acetylaldehyde, NADP) (r_0175), EC 1.2.1.5
   acetaldehyde + H2O + NADP(+) → acetate + 2 H+ + NADPH  (mitochondrion)
   Genes: ALD5 or ALD4

22. aldehyde dehydrogenase (indole-3-acetaldehyde, NAD) (r_0176), EC 1.2.1.5
   H2O + indol-3-ylacetaldehyde + NAD → 2 H+ + indole-3-acetate + NADH  (mitochondrion)
   Genes: ALD4

23. aldehyde dehydrogenase (indole-3-acetaldehyde, NADP) (r_0178), EC 1.2.1.5
   H2O + indol-3-ylacetaldehyde + NADP(+) → 2 H+ + indole-3-acetate + NADPH  (mitochondrion)
   Genes: ALD5 or ALD4

24. aldehyde dehydrogenase (isoamyl alcohol, NAD) (r_0180), EC 1.1.1.1
   3-methylbutanal + H+ + NADH → isoamylol + NAD  (mitochondrion)
   Genes: ADH3

25. aldehyde dehydrogenase (isobutyl alcohol, NAD) (r_0183), EC 1.1.1.1
   H+ + isobutyraldehyde + NADH → isobutanol + NAD  (mitochondrion)
   Genes: ADH3

26. aldehyde dehydrogenase (phenylacetaldehyde, NAD) (r_0185), EC 1.2.1.3
   H2O + NAD + phenylacetaldehyde → 2 H+ + NADH + phenylacetic acid  (cytoplasm)
   Genes: ALD3 or ALD2

27. aldehyde dehydrogenase (tryptophol, NAD) (r_0187), EC 1.1.1.1
   H+ + indol-3-ylacetaldehyde + NADH → NAD + tryptophol  (mitochondrion)
   Genes: ADH3

28. Aminobutyraldehyde dehydrogenase (r_0201), EC 1.2.1.5
   4-aminobutanal + H2O + NAD → gamma-aminobutyrate + 2 H+ + NADH  (mitochondrion)
   Genes: ALD4

29. indole-3-pyruvate decarboxylase (r_0567), EC 4.1.1.-, 4.1.1.1, 4.1.1.43, 4.1.1.74
   H+ + indole-3-pyruvate → CO2 + indol-3-ylacetaldehyde  (cytoplasm)
   Genes: PDC6 or PDC1 or PDC5

30. aldehyde dehydrogenase (tryptophol, NAD) (No1) (r_0186No1)
   H+ + indol-3-ylacetaldehyde + NADH + 8.0515e-06 prot_A0A3F2XYX7 → NAD + tryptophol  (cytoplasm)
   Genes: SFA1

31. phosphoenolpyruvate carboxykinase (r_0884), EC 4.1.1.49
   ATP + oxaloacetate → ADP + CO2 + phosphoenolpyruvate  (cytoplasm)
   Genes: PCK1

32. pyruvate kinase (r_0962), EC 2.7.1.40
   ADP + H+ + phosphoenolpyruvate → ATP + pyruvate  (cytoplasm)
   Genes: CDC19 or PYK2

33. pyruvate decarboxylase (r_0959), EC 4.1.1.-, 4.1.1.1, 4.1.1.43, 4.1.1.74
   H+ + pyruvate → acetaldehyde + CO2  (cytoplasm)
   Genes: PDC6 or PDC1 or PDC5

34. acetaldehyde condensation (r_0095), EC 4.1.1.-, 4.1.1.1, 4.1.1.43, 4.1.1.74
   2 acetaldehyde → (R)-acetoin  (cytoplasm)
   Genes: PDC6 or PDC1 or PDC5

35. pyruvate decarboxylase (acetoin-forming) (r_0960), EC 4.1.1.-, 4.1.1.1, 4.1.1.43, 4.1.1.74
   acetaldehyde + H+ + pyruvate → (R)-acetoin + CO2  (cytoplasm)
   Genes: PDC6 or PDC1 or PDC5

36. alcohol dehydrogenase, (acetaldehyde to ethanol) (r_2115), EC 1.1.1.1
   acetaldehyde + H+ + NADH → ethanol + NAD  (cytoplasm)
   Genes: ADH5 or ADH1

37. alcohol dehydrogenase (ethanol to acetaldehyde) (r_0163), EC 1.1.1.1
   ethanol + NAD → acetaldehyde + H+ + NADH  (cytoplasm)
   Genes: ADH2

38. acetaldehyde dehydrogenase (r_2116), EC 1.2.1.3
   acetaldehyde + H2O + NAD → acetate + H+ + NADH  (cytoplasm)
   Genes: HFD1 or ALD2 or ALD5 or ALD4

39. enolase (reversible) (r_0366_REV), EC 4.2.1.11
   H2O + phosphoenolpyruvate → 2-phospho-D-glyceric acid  (cytoplasm)
   Genes: ERR2 or ENO1 or ENO2 or ERR3 or ERR1

40. enolase (r_0366), EC 4.2.1.11
   2-phospho-D-glyceric acid → H2O + phosphoenolpyruvate  (cytoplasm)
   Genes: ERR2 or ENO1 or ENO2 or ERR3 or ERR1

41. phosphoglycerate mutase (reversible) (arm) (arm_r_0893_REV)
   2-phospho-D-glyceric acid → pmet_r_0893_REV  (cytoplasm)
   Genes: YOR283W or GPM1

42. phosphoglycerate mutase (reversible) (No1) (r_0893_REVNo1)
   8.6806e-08 prot_A0A3F2Y364 + pmet_r_0893_REV → 3-phosphonato-D-glycerate(3-)  (cytoplasm)
   Genes: YOR283W

43. phosphoglycerate mutase (arm) (arm_r_0893)
   3-phosphonato-D-glycerate(3-) → pmet_r_0893  (cytoplasm)
   Genes: YOR283W or GPM1

44. phosphoglycerate mutase (No1) (r_0893No1)
   pmet_r_0893 + 8.6806e-08 prot_A0A3F2Y364 → 2-phospho-D-glyceric acid  (cytoplasm)
   Genes: YOR283W

45. phosphoglycerate mutase (No2) (r_0893No2)
   8.6806e-08 prot_A0A3F2Y365 + pmet_r_0893 → 2-phospho-D-glyceric acid  (cytoplasm)
   Genes: GPM1

46. phosphoglycerate kinase (reversible) (No1) (r_0892_REVNo1)
   3-phosphonato-D-glycerate(3-) + ATP + 3.0325e-07 prot_A0A3F2Y7R7 → 1,3-bisphospho-D-glycerate + ADP  (cytoplasm)
   Genes: PGK1

47. diphosphoglyceromutase (No1) (r_0356No1)
   1,3-bisphospho-D-glycerate + 8.6806e-08 prot_A0A3F2Y365 → 2,3-bisphospho-D-glyceric acid + H+  (cytoplasm)
   Genes: GPM1

48. diphosphoglyceromutase (reversible) (No1) (r_0356_REVNo1)
   2,3-bisphospho-D-glyceric acid + H+ + 8.6806e-08 prot_A0A3F2Y365 → 1,3-bisphospho-D-glycerate  (cytoplasm)
   Genes: GPM1

49. phosphoglycerate kinase (No1) (r_0892No1)
   1,3-bisphospho-D-glycerate + ADP + 1.055e-07 prot_A0A3F2Y7R7 → 3-phosphonato-D-glycerate(3-) + ATP  (cytoplasm)
   Genes: PGK1

50. glyceraldehyde-3-phosphate dehydrogenase (reversible) (No1) (r_0486_REVNo1)
   1,3-bisphospho-D-glycerate + H+ + NADH + 3.7742e-06 prot_A0A3F2Y7B1 → glyceraldehyde 3-phosphate + NAD + phosphate  (cytoplasm)

51. glyceraldehyde-3-phosphate dehydrogenase (No1) (r_0486No1)
   glyceraldehyde 3-phosphate + NAD + phosphate + 6.2846e-07 prot_A0A3F2Y7B1 → 1,3-bisphospho-D-glycerate + H+ + NADH  (cytoplasm)

52. fructose-bisphosphate aldolase (reversible) (No1) (r_0450_REVNo1)
   dihydroxyacetone phosphate + glyceraldehyde 3-phosphate + 0.13889 prot_A0A3F2Y9V2 → D-fructose 1,6-bisphosphate  (cytoplasm)
   Genes: FBA1

53. fructose-bisphosphatase (r_0449), EC 3.1.3.11
   D-fructose 1,6-bisphosphate + H2O → D-fructose 6-phosphate + phosphate  (cytoplasm)
   Genes: FBP1

54. phosphofructokinase (No1) (r_0886No1)
   ATP + D-fructose 6-phosphate + 7.7809e-07 prot_A0A3F2XXQ1 → ADP + D-fructose 1,6-bisphosphate + H+  (cytoplasm)
   Genes: PFK1

55. fructose-bisphosphate aldolase (No1) (r_0450No1)
   D-fructose 1,6-bisphosphate + 4.3066e-06 prot_A0A3F2Y9V2 → dihydroxyacetone phosphate + glyceraldehyde 3-phosphate  (cytoplasm)
   Genes: FBA1

56. triose-phosphate isomerase (No1) (r_1054No1)
   dihydroxyacetone phosphate + 3.4722e-07 prot_A0A3F2Y7F9 → glyceraldehyde 3-phosphate  (cytoplasm)
   Genes: TPI1

57. triose-phosphate isomerase (reversible) (No1) (r_1054_REVNo1)
   glyceraldehyde 3-phosphate + 1.7944e-10 prot_A0A3F2Y7F9 → dihydroxyacetone phosphate  (cytoplasm)
   Genes: TPI1

58. D-fructose 1-phosphate D-glyceraldehyde-3-phosphate-lyase (reversible) (No1) (r_0322_REVNo1)
   D-glyceraldehyde + dihydroxyacetone phosphate + 0.13889 prot_A0A3F2Y9V2 → D-fructose 1-phosphate  (cytoplasm)
   Genes: FBA1

59. D-fructose 1-phosphate D-glyceraldehyde-3-phosphate-lyase (No1) (r_0322No1)
   D-fructose 1-phosphate + 4.5687e-05 prot_A0A3F2Y9V2 → D-glyceraldehyde + dihydroxyacetone phosphate  (cytoplasm)
   Genes: FBA1

60. sedoheptulose 1,7-bisphosphate D-glyceraldehyde-3-phosphate-lyase (reversible) (No1) (r_0990_REVNo1)
   D-erythrose 4-phosphate + dihydroxyacetone phosphate + 0.13889 prot_A0A3F2Y9V2 → sedoheptulose 1,7-bisphosphate  (cytoplasm)
   Genes: FBA1

61. sedoheptulose bisphosphatase (r_2126), EC 3.1.3.37
   sedoheptulose 1,7-bisphosphate → phosphate + sedoheptulose 7-phosphate  (cytoplasm)
   Genes: SHB17

62. phosphofructokinase (s7p) (No1) (r_0887No1)
   ATP + sedoheptulose 7-phosphate + 7.7809e-07 prot_A0A3F2XXQ1 → ADP + H+ + sedoheptulose 1,7-bisphosphate  (cytoplasm)
   Genes: PFK1

63. sedoheptulose 1,7-bisphosphate D-glyceraldehyde-3-phosphate-lyase (No1) (r_0990No1)
   sedoheptulose 1,7-bisphosphate + 0.092593 prot_A0A3F2Y9V2 → D-erythrose 4-phosphate + dihydroxyacetone phosphate  (cytoplasm)
   Genes: FBA1

64. glucose-6-phosphate isomerase (reversible) (No1) (r_0467_REVNo1)
   D-fructose 6-phosphate + 4.2735e-07 prot_A0A3F2Y746 → D-glucose 6-phosphate  (cytoplasm)
   Genes: PGI1

65. phosphoglucomutase (r_0888), EC 5.4.2.2
   D-glucose 6-phosphate → D-glucose 1-phosphate  (cytoplasm)
   Genes: PGM2 or PGM1

66. phosphoglucomutase (reversible) (r_0888_REV), EC 5.4.2.2
   D-glucose 1-phosphate → D-glucose 6-phosphate  (cytoplasm)
   Genes: PGM2 or PGM1

67. glucose-6-phosphate isomerase (No1) (r_0467No1)
   D-glucose 6-phosphate + 1.0046e-07 prot_A0A3F2Y746 → D-fructose 6-phosphate  (cytoplasm)
   Genes: PGI1

68. phosphoglycerate mutase (reversible) (No2) (r_0893_REVNo2)
   8.6806e-08 prot_A0A3F2Y365 + pmet_r_0893_REV → 3-phosphonato-D-glycerate(3-)  (cytoplasm)
   Genes: GPM1

69. aldehyde dehydrogenase (2-phenylethanol, NAD) (No1) (r_0169No1)
   H+ + NADH + phenylacetaldehyde + 8.0515e-06 prot_A0A3F2XYX7 → 2-phenylethanol + NAD  (cytoplasm)
   Genes: SFA1

70. formaldehyde dehydrogenase (No1) (r_0443No1)
   formaldehyde + glutathione + NAD + 0.0010404 prot_A0A3F2XYX7 → H+ + NADH + S-formylglutathione  (cytoplasm)
   Genes: SFA1

71. hexokinase (D-fructose:ATP) (arm) (arm_r_0533)
   ATP + D-fructose → pmet_r_0533  (cytoplasm)
   Genes: YLR446W or HXK1 or HXK2

72. hexokinase (D-fructose:ATP) (No1) (r_0533No1)
   pmet_r_0533 + 3.1222e-08 prot_A0A3F2YAF6 → ADP + D-fructose 6-phosphate + H+  (cytoplasm)
   Genes: YLR446W

73. hexokinase (D-fructose:ATP) (No2) (r_0533No2)
   pmet_r_0533 + 3.1222e-08 prot_A0A3F2Y4Q4 → ADP + D-fructose 6-phosphate + H+  (cytoplasm)
   Genes: HXK2

74. hexokinase (D-glucose:ATP) (arm) (arm_r_0534)
   ATP + D-glucose → pmet_r_0534  (cytoplasm)
   Genes: YLR446W or GLK1 or HXK1 or HXK2

75. hexokinase (D-glucose:ATP) (No1) (r_0534No1)
   1.8618e-07 prot_A0A3F2YAF6 + pmet_r_0534 → ADP + D-glucose 6-phosphate + H+  (cytoplasm)
   Genes: YLR446W

76. hexokinase (D-glucose:ATP) (No2) (r_0534No2)
   1.8618e-07 prot_A0A3F2Y4Q4 + pmet_r_0534 → ADP + D-glucose 6-phosphate + H+  (cytoplasm)

77. hexokinase (D-mannose:ATP) (arm) (arm_r_0535)
   ATP + D-mannose → pmet_r_0535  (cytoplasm)
   Genes: YLR446W or HXK1 or HXK2

78. hexokinase (D-mannose:ATP) (No1) (r_0535No1)
   1.8618e-07 prot_A0A3F2YAF6 + pmet_r_0535 → ADP + D-mannose 6-phosphate + H+  (cytoplasm)
   Genes: YLR446W

79. hexokinase (D-mannose:ATP) (No2) (r_0535No2)
   1.8618e-07 prot_A0A3F2Y4Q4 + pmet_r_0535 → ADP + D-mannose 6-phosphate + H+  (cytoplasm)
   Genes: HXK2

80. pyruvate dehydrogenase (No1) (r_0961No1)
   CoA [mitochondrion] + NAD [mitochondrion] + pyruvate [mitochondrion] + 5.7156e-07 prot_A0A3F2Y993 [cytoplasm] + 5.7156e-07 prot_A0A3F2XY33 [cytoplasm] + 5.7156e-07 prot_A0A3F2Y1T9 [cytoplasm] + 5.7156e-07 prot_A0A3F2Y5M0 [cytoplasm] + 5.7156e-07 prot_A0A3F2YAC7 [cytoplasm] → acetyl-CoA [mitochondrion] + CO2 [mitochondrion] + NADH [mitochondrion]
   Genes: PDB1 and PDA1 and LPD1 and PDX1 and LAT1

81. phosphopentomutase (r_0907), EC 5.4.2.2, 5.4.2.7
   alpha-D-ribose 1-phosphate(2-) → ribose-5-phosphate  (cytoplasm)
   Genes: PGM1 or PGM2 or PRM15

82. phosphopentomutase (reversible) (r_0907_REV), EC 5.4.2.2, 5.4.2.7
   ribose-5-phosphate → alpha-D-ribose 1-phosphate(2-)  (cytoplasm)
   Genes: PGM1 or PGM2 or PRM15

83. UDPglucose 4-epimerase (r_1070), EC 5.1.3.2, 5.1.3.3
   UDP-D-glucose → UDP-D-galactose  (cytoplasm)
   Genes: GAL10

84. UDPglucose 4-epimerase (reversible) (r_1070_REV), EC 5.1.3.2, 5.1.3.3
   UDP-D-galactose → UDP-D-glucose  (cytoplasm)
   Genes: GAL10

85. glycine-cleavage complex (lipoamide) (No1) (r_0505No1)
   dihydrolipoamide [mitochondrion] + NAD [mitochondrion] + 3.0899e-07 prot_A0A3F2XZK2 [cytoplasm] + 3.0899e-07 prot_A0A3F2Y5R0 [cytoplasm] + 3.0899e-07 prot_A0A3F2Y993 [cytoplasm] → H+ [mitochondrion] + lipoamide [mitochondrion] + NADH [mitochondrion]
   Genes: KGD2 and LPD1 and KGD1

86. oxoglutarate dehydrogenase (lipoamide) (No1) (r_0832No1)
   2-oxoglutarate [mitochondrion] + H+ [mitochondrion] + lipoamide [mitochondrion] + 4.2801e-07 prot_A0A3F2XZK2 [cytoplasm] + 4.2801e-07 prot_A0A3F2Y5R0 [cytoplasm] + 4.2801e-07 prot_A0A3F2Y993 [cytoplasm] → CO2 [mitochondrion] + S(8)-succinyldihydrolipoamide [mitochondrion]
   Genes: KGD2 and LPD1 and KGD1

87. oxoglutarate dehydrogenase (dihydrolipoamide S-succinyltransferase) (No1) (r_0831No1)
   CoA [mitochondrion] + S(8)-succinyldihydrolipoamide [mitochondrion] + 3.0899e-07 prot_A0A3F2XZK2 [cytoplasm] + 3.0899e-07 prot_A0A3F2Y5R0 [cytoplasm] + 3.0899e-07 prot_A0A3F2Y993 [cytoplasm] → dihydrolipoamide [mitochondrion] + succinyl-CoA [mitochondrion]
   Genes: KGD2 and LPD1 and KGD1

Genes: PDC6, PDC1, PDC5, THI3, ACS2, ADH2, ADH3, ADH7, YPR1, ADH6, HFD1, ALD3, ALD2, ALD6, ALD4, ALD5, ERR2, ENO1, ENO2, ERR3, ERR1, FBP1, PCK1, PGM2, PGM1, PRM15, CDC19, PYK2, GAL10, ADH5, ADH1, SHB17, ACS1, SFA1, FBA1, GPM1, PGI1, KGD2, LPD1, KGD1, YLR446W, HXK1, HXK2, GLK1, PFK1, PGK1, YOR283W, PDB1, PDA1, PDX1, LAT1, TPI1